One subsystem of Path2Models BMID000000141841, a genome-scale metabolic model of Burkholderia thailandensis (strain E264 / ATCC 700388 / DSM 13276 / CIP 106301): 1 reaction and 1 gene.
The model assigns no subsystems; reactions are grouped by the KEGG pathway of their KEGG reaction, so a group may be only a fragment of its pathway. Arrows are two-way because the pipeline did not curate directions.

1. S-Adenosyl-L-methionine:thiopurine S-methyltransferase, EC 2.1.1.67
   H(+) + 6-methylthiopurine + S-adenosyl-L-homocysteine <-> purine-6-thiol + S-adenosyl-L-methionine  (intracellular)
   Genes: MetaCyc_GJMY_557_MONOMER

Subsystem: Drug metabolism - other enzymes